Organism: Streptomyces spectabilis. Proteins placed by automatic annotation (unreviewed entries).

Sub-pathway: L-homocysteine from S-adenosyl-L-homocysteine
Step 1 of 1: adenosylhomocysteinase (EC 3.13.2.1). Genes: ahcY (FHS40_006802, A0A5P2X9K0)
  S-adenosyl-L-homocysteine + H2O = L-homocysteine + adenosine [RHEA:21708]

Pathway: L-homocysteine biosynthesis (amino-acid biosynthesis) in Streptomyces spectabilis.
